CLRN3
Organism: Homo sapiens
Evidence: text mining, prediction, high-throughput screens or automatic expansion of pathway diagrams; not curated as such by hand
Identifier: Q8NCR9
Protein name: Clarin-3

Text-mined or predicted regulation:
Transcription factors without a cited paper, each regulates transcription of CLRN3: CEBPA, CTCF, TAL1, TFAP2C, TP53 [PAZAR, DoRothEA confidence D]; HNF4A [ARACNe-GTEx, HOCOMOCO, PAZAR, DoRothEA confidence B]